One subsystem of 293424.7 (emmamglass/bacterialvaginosis_interactions), a genome-scale metabolic model of uncultured Gardnerella sp.: 4 reactions and 5 genes.
The model file names no subsystems; reactions are grouped by the subsystem or pathway that their identifiers have in BiGG, VMH, KEGG or MetaCyc, so a group may be only a fragment of its pathway.
Gene identifiers with a prefix, such as gva:HMPREF0424_1276, appear to be sequence matches in KEGG and can belong to other species.

1. 1D-myo-inositol-3-phosphate lyase (isomerizing), EC 5.5.1.4
   6-O-phosphonato-alpha-D-glucopyranose => Inositol 3-phosphate  (cytosol)
   Genes: gva:HMPREF0424_1276

2. Myo-Inositol-1(Or 4)-Monophosphatase, EC 3.1.3.25
   H2O + Inositol 3-phosphate => Phosphate + L-Inositol  (cytosol)
   Genes: gva:HMPREF0424_0896

3. Hexokinase, EC 2.7.1.1, 2.7.1.2
   ATP + D-Glucose <=> ADP + H+ + D-glucose-6-phosphate  (cytosol)
   Genes: pmo:Pmob_0855 or bpsc:BBPC_1689

4. Dtdp-Glucose 4,6-Dehydratase, EC 4.2.1.46
   dTDPglucose => dTDP-4-oxo-6-deoxy-D-glucose + H2O  (cytosol)
   Genes: gva:HMPREF0424_1177

Subsystem: Streptomycin biosynthesis